Phosphatidylinositol phosphate biosynthesis in Nakamurella aerolata

Class: Phospholipid metabolism. Proteins placed by automatic annotation (unreviewed entries).

Member. Genes: HKD39_03245 (A0A849A5U0)
  a CDP-1,2-diacyl-sn-glycerol + 1D-myo-inositol 3-phosphate = a 1,2-diacyl-sn-glycero-3-phospho-(1D-myo-inositol-3-phosphate) + CMP + H(+) [RHEA:60504]
  1,2-di-(9Z-octadecenoyl)-sn-glycero-3-cytidine-5'-diphosphate + 1D-myo-inositol 3-phosphate = 1,2-di-(9Z-octadecenoyl)-sn-glycero-3-phospho-(1D-myo-inositol-3-phosphate) + CMP + H(+) [RHEA:61216]
